Organism: Amphritea balenae. Proteins placed by automatic annotation (unreviewed entries).

Member: molybdopterin synthase (EC 2.8.1.12). Genes: moaE (EHS89_15070, A0A3P1SLW5)
  2 [molybdopterin-synthase sulfur-carrier protein]-C-terminal-Gly-aminoethanethioate + cyclic pyranopterin phosphate + H2O = molybdopterin + 2 [molybdopterin-synthase sulfur-carrier protein]-C-terminal Gly-Gly + 2 H(+) [RHEA:26333]
Member: molybdopterin molybdotransferase (EC 2.10.1.1). Genes: moeA (EHS89_15590, A0A3P1SLM5), moeA (EHS89_08590, A0A3P1SQY0), EHS89_08090 (A0A3P1STC5)
  adenylyl-molybdopterin + molybdate = Mo-molybdopterin + AMP + H(+) [RHEA:35047]
Member: GTP 3',8-cyclase (EC 4.1.99.22). Genes: moaA (EHS89_20810, A0A3P1SIA4), moaA (EHS89_17740, A0A3P1SK45), moaA (EHS89_05170, A0A3P1SU65)
  GTP + AH2 + S-adenosyl-L-methionine = (8S)-3',8-cyclo-7,8-dihydroguanosine 5'-triphosphate + 5'-deoxyadenosine + L-methionine + A + H(+) [RHEA:49576]
Member: cyclic pyranopterin monophosphate synthase (EC 4.6.1.17). Genes: moaC (EHS89_17730, A0A3P1SJM3)
  (8S)-3',8-cyclo-7,8-dihydroguanosine 5'-triphosphate = cyclic pyranopterin phosphate + diphosphate [RHEA:49580]
Other members. Genes: EHS89_08085 (A0A3P1SSI7), moaB (EHS89_08095, A0A3P1SUC7)

Pathway: molybdopterin biosynthesis (cofactor biosynthesis) in Amphritea balenae.
